Organism: Oryza sativa Japonica Group
Source: MapMan bin assignment (MapMan store resource 541)

Genes assigned to this bin (1):
- LOC4331942 (small ribosomal subunit protein uS10c)

MapMan bin: Protein biosynthesis > organelle machinery > plastidial ribosome biogenesis > small ribosomal subunit proteome > component uS10c
Identifier: 17.6.2.3.10
Parent bin: Protein biosynthesis > organelle machinery > plastidial ribosome biogenesis > small ribosomal subunit proteome
